A KEGG organism pathway
Organism: Mariniflexile rhizosphaerae (Prokaryotes > Bacteria > Bacteroidota > Mariniflexile)
Genes are placed on KEGG's reference pathway by orthology. The organism may not use every step.

Reactions:
  L-Tyrosine => L-Tyrosyl-tRNA(Tyr). ATP + L-Tyrosine + tRNA(Tyr) <=> AMP + Diphosphate + L-Tyrosyl-tRNA(Tyr) (R02918, EC 6.1.1.1). Catalysed by tyrosyl-tRNA synthetase: CJ739_1155.
  L-Alanine => L-Alanyl-tRNA. ATP + L-Alanine + tRNA(Ala) <=> AMP + Diphosphate + L-Alanyl-tRNA (R03038, EC 6.1.1.7). Catalysed by alanyl-tRNA synthetase: CJ739_2228.
  L-Arginine => L-Arginyl-tRNA(Arg). ATP + L-Arginine + tRNA(Arg) <=> AMP + Diphosphate + L-Arginyl-tRNA(Arg) (R03646, EC 6.1.1.19). Catalysed by arginyl-tRNA synthetase: CJ739_453.
  L-Asparagine => L-Asparaginyl-tRNA(Asn). ATP + L-Asparagine + tRNA(Asn) <=> AMP + Diphosphate + L-Asparaginyl-tRNA(Asn) (R03648, EC 6.1.1.22). Catalysed by asparaginyl-tRNA synthetase: CJ739_1930.
  L-Asparaginyl-tRNA(Asn) => L-Aspartyl-tRNA(Asn). L-Asparaginyl-tRNA(Asn) + L-Glutamate + Orthophosphate + ADP <=> L-Aspartyl-tRNA(Asn) + L-Glutamine + ATP + H2O (R04212, EC 6.3.5.6). Catalysed by aspartyl-tRNA(Asn)/glutamyl-tRNA(Gln) amidotransferase subunit A: CJ739_2309.
  L-Cysteine => L-Cysteinyl-tRNA(Cys). ATP + L-Cysteine + tRNA(Cys) <=> AMP + Diphosphate + L-Cysteinyl-tRNA(Cys) (R03650, EC 6.1.1.16). Catalysed by cysteinyl-tRNA synthetase: CJ739_301.
  L-Glutamine => Glutaminyl-tRNA. ATP + L-Glutamine + tRNA(Gln) <=> AMP + Diphosphate + Glutaminyl-tRNA (R03652, EC 6.1.1.18). Catalysed by glutaminyl-tRNA synthetase: CJ739_1530.
  Glutaminyl-tRNA => L-Glutamyl-tRNA(Gln). Glutaminyl-tRNA + L-Glutamate + Orthophosphate + ADP <=> L-Glutamyl-tRNA(Gln) + L-Glutamine + ATP + H2O (R03905, EC 6.3.5.7). Catalysed by aspartyl-tRNA(Asn)/glutamyl-tRNA(Gln) amidotransferase subunit A: CJ739_2309.
  Glycine => Glycyl-tRNA(Gly). ATP + Glycine + tRNA(Gly) <=> AMP + Diphosphate + Glycyl-tRNA(Gly) (R03654, EC 6.1.1.14). Catalysed by glycyl-tRNA synthetase: CJ739_1166.
  L-Histidine => L-Histidyl-tRNA(His). ATP + L-Histidine + tRNA(His) <=> AMP + Diphosphate + L-Histidyl-tRNA(His) (R03655, EC 6.1.1.21). Catalysed by histidyl-tRNA synthetase: CJ739_2915.
  L-Isoleucine => L-Isoleucyl-tRNA(Ile). ATP + L-Isoleucine + tRNA(Ile) <=> AMP + Diphosphate + L-Isoleucyl-tRNA(Ile) (R03656, EC 6.1.1.5). Catalysed by isoleucyl-tRNA synthetase: CJ739_1273.
  L-Leucine => L-Leucyl-tRNA. ATP + L-Leucine + tRNA(Leu) <=> AMP + Diphosphate + L-Leucyl-tRNA (R03657, EC 6.1.1.4). Catalysed by leucyl-tRNA synthetase: CJ739_1177.
  L-Lysine => L-Lysyl-tRNA. ATP + L-Lysine + tRNA(Lys) <=> AMP + Diphosphate + L-Lysyl-tRNA (R03658, EC 6.1.1.6). Catalysed by lysyl-tRNA synthetase, class II: CJ739_2251.
  L-Methionine => L-Methionyl-tRNA. ATP + L-Methionine + tRNA(Met) <=> AMP + Diphosphate + L-Methionyl-tRNA (R03659, EC 6.1.1.10). Catalysed by methionyl-tRNA synthetase: CJ739_1370.
  L-Methionyl-tRNA + 10-Formyltetrahydrofolate <=> Tetrahydrofolate + N-Formylmethionyl-tRNA (R03940, EC 2.1.2.9). Catalysed by methionyl-tRNA formyltransferase: CJ739_3920.
  L-Phenylalanine => L-Phenylalanyl-tRNA(Phe). ATP + L-Phenylalanine + tRNA(Phe) <=> AMP + Diphosphate + L-Phenylalanyl-tRNA(Phe) (R03660, EC 6.1.1.20). Catalysed by phenylalanyl-tRNA synthetase alpha chain: CJ739_1710; phenylalanyl-tRNA synthetase beta chain: CJ739_3584.
  L-Proline => L-Prolyl-tRNA(Pro). ATP + L-Proline + tRNA(Pro) <=> AMP + Diphosphate + L-Prolyl-tRNA(Pro) (R03661, EC 6.1.1.15). Catalysed by prolyl-tRNA synthetase: CJ739_296.
  L-Serine => L-Seryl-tRNA(Ser). ATP + L-Serine + tRNA(Ser) <=> AMP + Diphosphate + L-Seryl-tRNA(Ser) (R03662, EC 6.1.1.11). Catalysed by seryl-tRNA synthetase: CJ739_1792.
  L-Threonine => L-Threonyl-tRNA(Thr). ATP + L-Threonine + tRNA(Thr) <=> AMP + Diphosphate + L-Threonyl-tRNA(Thr) (R03663, EC 6.1.1.3). Catalysed by threonyl-tRNA synthetase: CJ739_33.
  L-Tryptophan => L-Tryptophanyl-tRNA(Trp). ATP + L-Tryptophan + tRNA(Trp) <=> AMP + Diphosphate + L-Tryptophanyl-tRNA(Trp) (R03664, EC 6.1.1.2). Catalysed by tryptophanyl-tRNA synthetase: CJ739_1449.
  L-Valine => L-Valyl-tRNA(Val). ATP + L-Valine + tRNA(Val) <=> AMP + Diphosphate + L-Valyl-tRNA(Val) (R03665, EC 6.1.1.9). Catalysed by valyl-tRNA synthetase: CJ739_761.
  L-Aspartate => L-Aspartyl-tRNA(Asp). tRNA(Asp) + L-Aspartate + ATP <=> L-Aspartyl-tRNA(Asp) + Diphosphate + AMP (R05577, EC 6.1.1.12). Catalysed by aspartyl-tRNA synthetase: CJ739_1874, CJ739_2308.
  L-Glutamate => L-Glutamyl-tRNA(Glu). tRNA(Glu) + L-Glutamate + ATP <=> L-Glutamyl-tRNA(Glu) + Diphosphate + AMP (R05578, EC 6.1.1.17). Catalysed by glutamyl-tRNA synthetase: CJ739_1521.
  L-Serine => L-Seryl-tRNA(Sec). ATP + L-Serine + tRNA(Sec) <=> AMP + Diphosphate + L-Seryl-tRNA(Sec) (R08218, EC 6.1.1.11). Catalysed by seryl-tRNA synthetase: CJ739_1792.

Other genes on the map:
  CJ739_1638: tRNA-Ala [K14218]
  CJ739_2269: tRNA-Ala [K14218]
  CJ739_30: tRNA-Ala [K14218]
  CJ739_1334: tRNA-Arg [K14219]
  CJ739_272: tRNA-Arg [K14219]
  CJ739_3707: tRNA-Arg [K14219]
  CJ739_706: tRNA-Arg [K14219]
  CJ739_1335: tRNA-Asn [K14220]
  CJ739_1112: tRNA-Asp [K14221]
  CJ739_1532: tRNA-Cys [K14222]
  CJ739_1946: tRNA-Gln [K14223]
  CJ739_295: tRNA-Glu [K14224]
  CJ739_2033: tRNA-Gly [K14225]
  CJ739_2698: tRNA-Gly [K14225]
  CJ739_800: tRNA-Gly [K14225]
  CJ739_3852: tRNA-His [K14226]
  CJ739_2268: tRNA-Ile [K14227]
  CJ739_31: tRNA-Ile [K14227]
  CJ739_1087: tRNA-Leu [K14228]
  CJ739_1786: tRNA-Leu [K14228]
  CJ739_2034: tRNA-Leu [K14228]
  CJ739_2850: tRNA-Leu [K14228]
  CJ739_53: tRNA-Lys [K14229]
  CJ739_1591: tRNA-Met [K14230]
  CJ739_2214: tRNA-Met [K14230]
  CJ739_3925: tRNA-Met [K14230]
  CJ739_2272: tRNA-Phe [K14231]
  CJ739_2370: tRNA-Pro [K14232]
  CJ739_2958: tRNA-Pro [K14232]
  CJ739_3069: tRNA-Pro [K14232]
  CJ739_1922: tRNA-Ser [K14233]
  CJ739_2957: tRNA-Ser [K14233]
  CJ739_3666: tRNA-Ser [K14233]
  CJ739_2696: tRNA-Thr [K14234]
  CJ739_2699: tRNA-Thr [K14234]
  CJ739_2719: tRNA-Thr [K14234]
  CJ739_2701: tRNA-Trp [K14235]
  CJ739_2697: tRNA-Tyr [K14236]
  CJ739_525: tRNA-Tyr [K14236]
  CJ739_866: tRNA-Val [K14237]
  CJ739_867: tRNA-Val [K14237]

This pathway is Aminoacyl-tRNA biosynthesis - Mariniflexile rhizosphaerae.
KEGG pathway marf00970
Class: Genetic Information Processing > Translation
